Organism: Letharia columbiana. Proteins placed by automatic annotation (unreviewed entries).

Sub-pathway: L-leucine from 3-methyl-2-oxobutanoate
Step 2 of 4: 3-isopropylmalate dehydratase (EC 4.2.1.33). Genes: HO173_007101 (A0A8H6L3R0)
  (2R,3S)-3-isopropylmalate = (2S)-2-isopropylmalate [RHEA:32287]
Step 3 of 4: 3-isopropylmalate dehydrogenase (EC 1.1.1.85). Genes: HO173_008858 (A0A8H6FQJ0)
  (2R,3S)-3-isopropylmalate + NAD(+) = 4-methyl-2-oxopentanoate + CO2 + NADH [RHEA:32271]

Pathway: L-leucine biosynthesis (amino-acid biosynthesis) in Letharia columbiana.
